Photosynthesis > photophosphorylation > photosystem II > photosynthetic acclimation > non-photochemical quenching (NPQ) > qH-type antenna quenching > regulatory protein (LCNP)
Solanum lycopersicum, MapMan bin assignment (MapMan store resource 539)

Identifier: 1.1.1.5.3.2.1
Parent bin: Photosynthesis > photophosphorylation > photosystem II > photosynthetic acclimation > non-photochemical quenching (NPQ) > qH-type antenna quenching

Genes assigned to this bin (1):
- LOC101260607 (chloroplastic lipocalin)
